Organism: Xylanibacter ruminicola 23. Proteins placed by automatic annotation (unreviewed entries).

Sub-pathway: CMP-3-deoxy-D-manno-octulosonate from 3-deoxy-D-manno-octulosonate and CTP
Step 1 of 1: 3-deoxy-manno-octulosonate cytidylyltransferase (EC 2.7.7.38). Genes: kdsB (PRU_1308, D5ESL8)
  3-deoxy-alpha-D-manno-oct-2-ulosonate + CTP = CMP-3-deoxy-beta-D-manno-octulosonate + diphosphate [RHEA:23448]

Pathway: CMP-3-deoxy-D-manno-octulosonate biosynthesis (nucleotide-sugar biosynthesis) in Xylanibacter ruminicola 23.
